Gluconeogenesis in Myxacorys almedinensis A

Class: Carbohydrate biosynthesis. Proteins placed by automatic annotation (unreviewed entries).

Member: pyruvate, water dikinase (EC 2.7.9.2). Genes: GS601_17845 (A0A8J8CP58)
  pyruvate + ATP + H2O = phosphoenolpyruvate + AMP + phosphate + 2 H(+) [RHEA:11364]
Member: glucose-6-phosphate isomerase (EC 5.3.1.9). Genes: pgi (GS601_20930, A0A8J7Z3H1)
  alpha-D-glucose 6-phosphate = beta-D-fructose 6-phosphate [RHEA:11816]
Member: triose-phosphate isomerase (EC 5.3.1.1). Genes: tpiA (GS601_13320, A0A8J8CJ37)
  D-glyceraldehyde 3-phosphate = dihydroxyacetone phosphate [RHEA:18585]
